Valine, leucine and isoleucine degradation in Blattabacterium sp. (Blaberus giganteus)
Subsystem of KBase model GCF_000262715.1, a genome-scale metabolic model of Blattabacterium sp. (Blaberus giganteus). It holds 12 reactions and 3 genes.
The model file names no subsystems; reactions are grouped by the subsystem or pathway that their identifiers have in BiGG, VMH, KEGG or MetaCyc, so a group may be only a fragment of its pathway.

reaction | equation | compartment | EC | gene rule | PMID
2-methylpropanoyl-CoA:enzyme N6-(dihydrolipoyl)lysine S-(2-methylpropanoyl)transferase | Dihydrolipoamide + Isobutyryl-CoA <=> CoA + S-(2-Methylpropionyl)-dihydrolipoamide | cytosol | 2.3.1.168 | BGIGA_RS00025 | -
rxn07431 | Lipoamide + 2-Methyl-1-hydroxypropyl-TPP <=> TPP + S-(2-Methylpropionyl)-dihydrolipoamide | cytosol | 1.2.4.4 | BGIGA_RS00910 | -
rxn07434 | TPP + H+ + 3MOP => CO2 + 2-Methyl-1-hydroxybutyl-TPP | cytosol | 1.2.4.4 | BGIGA_RS00910 | -
rxn07435 | Lipoamide + 2-Methyl-1-hydroxybutyl-TPP <=> TPP + S-(2-Methylbutanoyl)-dihydrolipoamide-E | cytosol | 1.2.4.4 | BGIGA_RS00910 | -
rxn07433 | Lipoamide + 3-Methyl-1-hydroxybutyl-TPP <=> TPP + S-(3-Methylbutanoyl)-dihydrolipoamide-E | cytosol | 1.2.4.4 | BGIGA_RS00910 | -
rxn07430 | TPP + H+ + 3-Methyl-2-oxobutanoate => CO2 + 2-Methyl-1-hydroxypropyl-TPP | cytosol | 1.2.4.4 | BGIGA_RS00910 | -
rxn07432 | TPP + H+ + 4MOP => CO2 + 3-Methyl-1-hydroxybutyl-TPP | cytosol | 1.2.4.4 | BGIGA_RS00910 | -
3-methylbutanoyl-CoA:enzyme N6-(dihydrolipoyl)lysine S-(3-methylbutanoyl)transferase | Dihydrolipoamide + Isovaleryl-CoA <=> CoA + S-(3-Methylbutanoyl)-dihydrolipoamide-E | cytosol | 2.3.1.168 | BGIGA_RS00025 | -
(S)-2-methylbutanoyl-CoA:enzyme N6-(dihydrolipoyl)lysine S-(2-methylbutanoyl)transferase | Dihydrolipoamide + 2-Methylbutyryl-CoA <=> CoA + S-(2-Methylbutanoyl)-dihydrolipoamide-E | cytosol | 2.3.1.168 | BGIGA_RS00025 | -
L-Isoleucine:2-oxoglutarate aminotransferase | 2-Oxoglutarate + L-Isoleucine <=> L-Glutamate + 3MOP | cytosol | 2.6.1.42 | BGIGA_RS00905 | -
L-Valine:2-oxoglutarate aminotransferase | 2-Oxoglutarate + L-Valine <=> L-Glutamate + 3-Methyl-2-oxobutanoate | cytosol | 2.6.1.42, 2.6.1.6 | BGIGA_RS00905 | -
L-Leucine:2-oxoglutarate aminotransferase | 2-Oxoglutarate + L-Leucine <=> L-Glutamate + 4MOP | cytosol | 2.6.1.42, 2.6.1.6, 2.6.1.67 | BGIGA_RS00905 | -